Organism: Lentibacillus halodurans. Proteins placed by automatic annotation (unreviewed entries).

Member: tRNA (guanine(46)-N(7))-methyltransferase (EC 2.1.1.33). Genes: trmB (SAMN04488072_12027, A0A1I1AI09)
  guanosine(46) in tRNA + S-adenosyl-L-methionine = N(7)-methylguanosine(46) in tRNA + S-adenosyl-L-homocysteine [RHEA:42708]

Pathway: N(7)-methylguanine-tRNA biosynthesis (trna modification) in Lentibacillus halodurans.
